One subsystem of Gut microbiome atlas model msp_1024, a genome-scale metabolic model of uncultured Selenomonadales bacterium RUG048 (metagenomic species pangenome msp_1024): 11 reactions.
The model file names no subsystems; reactions are grouped by the subsystem or pathway that their identifiers have in BiGG, VMH, KEGG or MetaCyc, so a group may be only a fragment of its pathway.

reaction | equation | compartment | EC | gene rule | PMID
GTP 7,8-8,9-dihydrolase | H2O + GTP -> Formamidopyrimidine nucleoside triphosphate | cytosol | 3.5.4.16 | - | -
Formamidopyrimidine nucleoside triphosphate 7,8-8,9-dihydrolase | H2O + Formamidopyrimidine nucleoside triphosphate <-> Formate + H+ + 2,5-Diaminopyrimidine nucleoside triphosphate | cytosol | 3.5.4.16 | - | -
GTP 7,8-8,9-dihydrolase | 2,5-Diaminopyrimidine nucleoside triphosphate <-> 2,5-Diamino-6-(5'-triphosphoryl-3',4'-trihydroxy-2'-oxopentyl)- amino-4-oxopyrimidine | cytosol | 3.5.4.16, 6.-.-.- | - | -
2-Amino-4-hydroxy-6-(erythro-1,2,3-trihydroxypropyl) | 2,5-Diamino-6-(5'-triphosphoryl-3',4'-trihydroxy-2'-oxopentyl)- amino-4-oxopyrimidine -> H2O + 7,8-Dihydroneopterin 3'-triphosphate | cytosol | 3.5.4.16 | - | -
2-Amino-4-hydroxy-6-(erythro-1,2,3-trihydroxypropyl) | 7,8-Dihydroneopterin 3'-triphosphate <-> H+ + Triphosphate + 6-Pyruvoyltetrahydropterin | cytosol | 4.2.3.12 | - | -
2-Amino-4-hydroxy-6-(erythro-1,2,3-trihydroxypropyl) | 3 H2O + 7,8-Dihydroneopterin 3'-triphosphate -> 3 Phosphate + 3 H+ + Dihydroneopterin | cytosol | 3.1.3.1 | - | -
Tetrahydrofolate:L-glutamate gamma-ligase (ADP-forming) | ATP + L-Glutamate + Tetrahydrofolate -> ADP + Phosphate + H+ + THF-L-glutamate | cytosol | 6.3.2.17 | - | -
2-Amino-4-hydroxy-6-hydroxymethyl-7,8-dihydropteridine:4- | ABEE + 6-hydroxymethyl dihydropterin -> H2O + Dihydropteroate | cytosol | 2.5.1.15 | - | -
7,8-dihydropteroate:L-glutamate ligase (ADP-forming) | ATP + L-Glutamate + Dihydropteroate -> ADP + Phosphate + H+ + Dihydrofolate | cytosol | 6.3.2.12, 6.3.2.17 | - | -
ATP:2-amino-4-hydroxy-6-hydroxymethyl-7,8-dihydropteridine | ATP + 6-hydroxymethyl dihydropterin -> AMP + 2-Amino-4-hydroxy-6-hydroxymethyl-7-8-dihydropteridinediphosphate | cytosol | 2.7.6.3 | - | -
2-Amino-4-hydroxy-6-hydroxymethyl-7,8-dihydropteridine- | ABEE + 2-Amino-4-hydroxy-6-hydroxymethyl-7-8-dihydropteridinediphosphate -> PPi + Dihydropteroate | cytosol | 2.5.1.15 | - | -

Subsystem: Folate biosynthesis